Glycolysis in Gardnerella greenwoodii

Class: Carbohydrate degradation. Proteins placed by automatic annotation (unreviewed entries).

Sub-pathway: D-glyceraldehyde 3-phosphate and glycerone phosphate from D-glucose
Step 2 of 4: glucose-6-phosphate isomerase (EC 5.3.1.9). Genes: pgi (CJ216_01015, A0A2N6RX84)
  alpha-D-glucose 6-phosphate = beta-D-fructose 6-phosphate [RHEA:11816]
Step 4 of 4: fructose-bisphosphate aldolase (EC 4.1.2.13). Genes: CJ216_04980 (A0A2N6RZ98)
  beta-D-fructose 1,6-bisphosphate = D-glyceraldehyde 3-phosphate + dihydroxyacetone phosphate [RHEA:14729]

Sub-pathway: D-glyceraldehyde 3-phosphate from glycerone phosphate
Step 1 of 1: triose-phosphate isomerase (EC 5.3.1.1). Genes: tpiA (CJ216_01480, A0A2N6RXG4)
  D-glyceraldehyde 3-phosphate = dihydroxyacetone phosphate [RHEA:18585]

Sub-pathway: pyruvate from D-glyceraldehyde 3-phosphate
Step 2 of 5: phosphoglycerate kinase (EC 2.7.2.3). Genes: pgk (CJ216_01475, A0A2N6RXG8)
  (2R)-3-phosphoglycerate + ATP = (2R)-3-phospho-glyceroyl phosphate + ADP [RHEA:14801]
Step 3 of 5: phosphoglycerate mutase (2,3-diphosphoglycerate-dependent) (EC 5.4.2.11); phosphoglycerate mutase (2,3-diphosphoglycerate-independent) (EC 5.4.2.12). Genes: gpmA (CJ216_03610, A0A2N6RYR8)
  (2R)-2-phosphoglycerate = (2R)-3-phosphoglycerate [RHEA:15901]
Step 4 of 5: phosphopyruvate hydratase (EC 4.2.1.11). Genes: eno (CJ216_02520, A0A2N6RY45)
  (2R)-2-phosphoglycerate = phosphoenolpyruvate + H2O [RHEA:10164]
Step 5 of 5: pyruvate kinase (EC 2.7.1.40). Genes: pyk (CJ216_02750, A0A2N6RY49)
  pyruvate + ATP = phosphoenolpyruvate + ADP + H(+) [RHEA:18157]
